# RNA processing > organelle machinery > RNA modification > C-to-U RNA editing > PPR-type RNA editing factor activities > RNA editing factor (OTP71)

Organism: Chenopodium quinoa
Source: MapMan bin assignment (MapMan store resource 546)

Genes assigned to this bin (2):
- aur62028740-ra
- aur62008161-ra

Identifier: 16.6.2.2.4.27
Parent bin: RNA processing > organelle machinery > RNA modification > C-to-U RNA editing > PPR-type RNA editing factor activities
